Propanoyl-CoA degradation in Sus scrofa

Class: Metabolic intermediate metabolism. Proteins placed by automatic annotation (unreviewed entries).

Sub-pathway: succinyl-CoA from propanoyl-CoA
Step 1 of 3: propionyl-CoA carboxylase (EC 6.4.1.3). Genes: PCCA (F1RP22)
  propanoyl-CoA + hydrogencarbonate + ATP = (S)-methylmalonyl-CoA + ADP + phosphate + H(+) [RHEA:23720]
  butanoyl-CoA + hydrogencarbonate + ATP = (2S)-ethylmalonyl-CoA + ADP + phosphate + H(+) [RHEA:59520]
